Organism: Minwuia thermotolerans. Proteins placed by automatic annotation (unreviewed entries).

Sub-pathway: L-serine from 3-phospho-D-glycerate
Step 1 of 3: phosphoglycerate dehydrogenase (EC 1.1.1.95); 2-oxoglutarate reductase (EC 1.1.1.399). Genes: CVT23_12215 (A0A2M9G0W7)
  (2R)-3-phosphoglycerate + NAD(+) = 3-phosphooxypyruvate + NADH + H(+) [RHEA:12641]
  (R)-2-hydroxyglutarate + NAD(+) = 2-oxoglutarate + NADH + H(+) [RHEA:49612]
Step 2 of 3: phosphoserine transaminase (EC 2.6.1.52). Genes: CVT23_12220 (A0A2M9G0W9)
  O-phospho-L-serine + 2-oxoglutarate = 3-phosphooxypyruvate + L-glutamate [RHEA:14329]
Step 3 of 3: phosphoserine phosphatase (EC 3.1.3.3). Genes: serB (CVT23_05070, A0A2M9G4V6)
  O-phospho-L-serine + H2O = L-serine + phosphate [RHEA:21208]
  O-phospho-D-serine + H2O = D-serine + phosphate [RHEA:24873]

Pathway: L-serine biosynthesis (amino-acid biosynthesis) in Minwuia thermotolerans.
